7,8-dihydroneopterin triphosphate biosynthesis in Paenibacillus agri

Class: Cofactor biosynthesis. Proteins placed by automatic annotation (unreviewed entries).

Sub-pathway: 7,8-dihydroneopterin triphosphate from GTP
Step 1 of 1: GTP cyclohydrolase I (EC 3.5.4.16). Genes: folE2 (HPT30_17720, A0A850EMD9), folE (HPT30_14940, A0A850EQ27)
  GTP + H2O = 7,8-dihydroneopterin 3'-triphosphate + formate + H(+) [RHEA:17473]
